Organism: Yarrowia lipolytica CLIB122. Proteins placed by automatic annotation (unreviewed entries).

Sub-pathway: UMP from uridine
Step 1 of 1: uridine/cytidine kinase (EC 2.7.1.48). Genes: YALI0_E31009g (Q6C3Z7)
  uridine + ATP = UMP + ADP + H(+) [RHEA:16825]
  cytidine + ATP = CMP + ADP + H(+) [RHEA:24674]

Pathway: UMP biosynthesis via salvage pathway (pyrimidine metabolism) in Yarrowia lipolytica CLIB122.
